AMP biosynthesis via salvage pathway in Pichia kudriavzevii

Class: Purine metabolism. Proteins placed by automatic annotation (unreviewed entries).

Sub-pathway: AMP from adenine
Step 1 of 1: adenine phosphoribosyltransferase (EC 2.4.2.7). Genes: C5L36_0E04370 (A0A099P4L9)
  AMP + diphosphate = 5-phospho-alpha-D-ribose 1-diphosphate + adenine [RHEA:16609]

Sub-pathway: AMP from adenosine
Step 1 of 1: adenosine kinase (EC 2.7.1.20). Genes: C5L36_0B05260 (A0A099P690)
  adenosine + ATP = AMP + ADP + H(+) [RHEA:20824]
